Nucleotide Metabolism in Lutibacter profundi LP1
Subsystem of EMBL GEMs Lutibacter profundi LP1, a genome-scale metabolic model of Lutibacter profundi LP1. It holds 3 reactions and 3 genes.
The model file names no subsystems; reactions are grouped by the subsystem or pathway that their identifiers have in BiGG, VMH, KEGG or MetaCyc, so a group may be only a fragment of its pathway.

1. Adenylate kinase (Inorganic triphosphate) (ADK2), EC 2.7.4.3
   AMP + Inorganic triphosphate <-> ADP + Diphosphate  (cytosol)
   Genes: WP_082703909.1

2. CTP synthase  NH3 (CTPS1), EC 6.3.4.2
   ATP + Ammonium + UTP -> ADP + CTP + 2 H+ + Phosphate  (cytosol)
   Genes: WP_068205534.1

3. 5-Methylcytosine aminohydrolase (MCSNAH), EC 3.5.4.1
   H+ + H2O + 5-Methylcytosine <-> Ammonium + Thymine  (cytosol)
   Genes: WP_068208425.1